Lipoprotein biosynthesis (signal peptide cleavage) in Vibrio alginolyticus NBRC 15630 = ATCC 17749

Class: Protein modification. Proteins placed by automatic annotation (unreviewed entries).

Other members. Genes: lspA (N646_2686, A0A2I3CER7)
